# Cell cycle organisation > cytokinesis > phragmoplast microtubule organization > microtubule-associated protein (MAP65-2)

Organism: Elaeis guineensis
Source: MapMan bin assignment (PLAZA 5.0)

Genes assigned to this bin (4):
p5.00_sc00055_p0049, p5.00_sc00198_p0011, p5.00_sc00020_p0199, p5.00_sc00096_p0076

Identifier: 13.4.3.6
Parent bin: Cell cycle organisation > cytokinesis > phragmoplast microtubule organization
